Protoporphyrin-IX biosynthesis in Gordonibacter pamelaeae

Class: Porphyrin-containing compound metabolism. Proteins placed by automatic annotation (unreviewed entries).

Sub-pathway: 5-aminolevulinate from L-glutamyl-tRNA(Glu)
Step 1 of 2: glutamyl-tRNA reductase (EC 1.2.1.70). Genes: hemA (C1877_10705, A0A369M192)
  (S)-4-amino-5-oxopentanoate + tRNA(Glu) + NADP(+) = L-glutamyl-tRNA(Glu) + NADPH + H(+) [RHEA:12344]
Step 2 of 2: glutamate-1-semialdehyde 2,1-aminomutase (EC 5.4.3.8). Genes: hemL (C1877_10685, A0A369LYF9)
  (S)-4-amino-5-oxopentanoate = 5-aminolevulinate [RHEA:14265]

Sub-pathway: coproporphyrinogen-III from 5-aminolevulinate
Step 1 of 4: porphobilinogen synthase (EC 4.2.1.24). Genes: C1877_10690 (A0A369M146)
  2 5-aminolevulinate = porphobilinogen + 2 H2O + H(+) [RHEA:24064]
